Pathway: Thiamine metabolism - Leptospira biflexa serovar Patoc Patoc 1 (Paris)
KEGG pathway lbi00730
Organism: Leptospira biflexa serovar Patoc Patoc 1 (Paris) (Prokaryotes > Bacteria > Spirochaetota > Leptospira)
Derived from the reference map by orthology, which does not show that the pathway is active here.
Class: Metabolism > Metabolism of cofactors and vitamins

Thiamine salvage pathway, HMP/HET => TMP (module M00899, complete in this genome)
Step 1: 5-(2-Hydroxyethyl)-4-methylthiazole => 4-Methyl-5-(2-phosphooxyethyl)thiazole. ATP + 5-(2-Hydroxyethyl)-4-methylthiazole <=> ADP + 4-Methyl-5-(2-phosphooxyethyl)thiazole (R04448, EC 2.7.1.50). Catalysed by hydroxyethylthiazole kinase: thiM (LEPBI_I2714).
Step 2: New starting compound: 4-Amino-5-hydroxymethyl-2-methylpyrimidine => 4-Amino-2-methyl-5-(phosphooxymethyl)pyrimidine. ATP + 4-Amino-5-hydroxymethyl-2-methylpyrimidine <=> ADP + 4-Amino-2-methyl-5-(phosphooxymethyl)pyrimidine (R03471, EC 2.7.1.49). Catalysed by hydroxymethylpyrimidine/phosphomethylpyrimidine kinase: thiD (LEPBI_I0567).
Step 3: 4-Amino-2-methyl-5-(phosphooxymethyl)pyrimidine => 4-Amino-5-hydroxymethyl-2-methylpyrimidine diphosphate. ATP + 4-Amino-2-methyl-5-(phosphooxymethyl)pyrimidine <=> ADP + 4-Amino-5-hydroxymethyl-2-methylpyrimidine diphosphate (R04509, EC 2.7.4.7). Catalysed by hydroxymethylpyrimidine/phosphomethylpyrimidine kinase: thiD.
Step 4: 4-Amino-5-hydroxymethyl-2-methylpyrimidine diphosphate + 4-Methyl-5-(2-phosphooxyethyl)thiazole => Thiamin monophosphate. 4-Amino-5-hydroxymethyl-2-methylpyrimidine diphosphate + 4-Methyl-5-(2-phosphooxyethyl)thiazole <=> Diphosphate + Thiamin monophosphate (R03223, EC 2.5.1.3). Catalysed by thiamine-phosphate pyrophosphorylase: thiE (LEPBI_I2715).

Thiamine biosynthesis, archaea, AIR (+ NAD+) => TMP/TPP (module M00896, partly present)
Step 1: Glycine + NAD+ => ADP-5-ethyl-4-methylthiazole-2-carboxylate. Reaction R12026. No gene is listed for this step.
Step 2: ADP-5-ethyl-4-methylthiazole-2-carboxylate => 2-(2-Carboxy-4-methylthiazol-5-yl)ethyl phosphate. Reaction R10711. No gene is listed for this step.
Step 3: New starting compound: Aminoimidazole ribotide => 4-Amino-2-methyl-5-(phosphooxymethyl)pyrimidine. Aminoimidazole ribotide + S-Adenosyl-L-methionine <=> 4-Amino-2-methyl-5-(phosphooxymethyl)pyrimidine + 5'-Deoxyadenosine + L-Methionine + Formate + CO (R03472, EC 4.1.99.17). Catalysed by phosphomethylpyrimidine synthase: thiC (LEPBI_I2303).
Step 4: 4-Amino-2-methyl-5-(phosphooxymethyl)pyrimidine => 4-Amino-5-hydroxymethyl-2-methylpyrimidine diphosphate. Reaction R04509 (thiD), as in step 3 of module M00899.
Step 5: 4-Amino-5-hydroxymethyl-2-methylpyrimidine diphosphate + 2-(2-Carboxy-4-methylthiazol-5-yl)ethyl phosphate => Thiamin monophosphate. 4-Amino-5-hydroxymethyl-2-methylpyrimidine diphosphate + 2-(2-Carboxy-4-methylthiazol-5-yl)ethyl phosphate <=> Thiamin monophosphate + Diphosphate + CO2 (R10712, EC 2.5.1.3). Catalysed by thiamine-phosphate pyrophosphorylase: thiE.
Step 6: Thiamin monophosphate => Thiamin diphosphate. ATP + Thiamin monophosphate <=> ADP + Thiamin diphosphate (R00617, EC 2.7.4.16). Catalysed by thiamine-monophosphate kinase: thiL (LEPBI_I1387).

Further reactions
  Thiamin monophosphate => Thiamine. Thiamin monophosphate + H2O <=> Thiamine + Orthophosphate (R02135, EC 3.1.3.100). Catalysed by ribosome biogenesis GTPase / thiamine phosphate phosphatase: LEPBI_I2900.
  Thiamin diphosphate => Thiamin monophosphate. Thiamin diphosphate + H2O <=> Thiamin monophosphate + Orthophosphate (R00615, EC 3.6.1.-). Catalysed by ribosome biogenesis GTPase / thiamine phosphate phosphatase: LEPBI_I2900.
  Thiamin diphosphate => Thiamin triphosphate. Thiamin diphosphate + ADP <=> Thiamin triphosphate + AMP (R11319, EC 2.7.4.3). Catalysed by adenylate kinase: adk (LEPBI_I1944).
  Thiamine => 4-Amino-5-hydroxymethyl-2-methylpyrimidine + 5-(2-Hydroxyethyl)-4-methylthiazole. Thiamine + H2O <=> 4-Amino-5-hydroxymethyl-2-methylpyrimidine + 5-(2-Hydroxyethyl)-4-methylthiazole + H+ (R02133, EC 3.5.99.2). Catalysed by thiaminase (transcriptional activator TenA): LEPBI_I0967.
  4-Amino-5-aminomethyl-2-methylpyrimidine => 4-Amino-5-hydroxymethyl-2-methylpyrimidine. 4-Amino-5-aminomethyl-2-methylpyrimidine + H2O <=> 4-Amino-5-hydroxymethyl-2-methylpyrimidine + Ammonia (R09993, EC 3.5.99.2). Catalysed by thiaminase (transcriptional activator TenA): LEPBI_I0967.
  D-Glyceraldehyde 3-phosphate + Pyruvate => 1-Deoxy-D-xylulose 5-phosphate. Pyruvate + D-Glyceraldehyde 3-phosphate <=> 1-Deoxy-D-xylulose 5-phosphate + CO2 (R05636, EC 2.2.1.7). Catalysed by 1-deoxy-D-xylulose-5-phosphate synthase: dxs (LEPBI_I2605).
  [Enzyme]-cysteine + L-Cysteine => [Enzyme]-S-sulfanylcysteine. [Enzyme]-cysteine + L-Cysteine <=> [Enzyme]-S-sulfanylcysteine + L-Alanine (R07460, EC 2.8.1.7). Catalysed by cysteine desulfurase: LEPBI_I2106.

Modules complete in this genome
  Thiamine salvage pathway, HMP/HET => TMP (M00899)
